Carbohydrate-active enzymes of one genome, by CAZy family (locus or protein name [GenBank protein]).
Glycoside Hydrolases (GH) in 12 proteins; GlycosylTransferases (GT) in 21 proteins; Polysaccharide Lyases (PL) in 1 proteins; Carbohydrate Esterases (CE) in 2 proteins; Carbohydrate-Binding Modules (CBM) in 6 proteins

GH1
  AB525_10645 [ATN61175.1]
  AB525_01140 [ATN59439.1]
GH13
  AB525_02145 [ATN59628.1]
  AB525_07370 [ATN60602.1]
GH32
  AB525_09810 [ATN61025.1]
GH73
  AB525_13000 [ATN61621.1]
  AB525_08730 [ATN60859.1]
  AB525_11235 [ATN61289.1]
  AB525_04885 [ATN60129.1]
GH170
  AB525_00760 [ATN59365.1]
GHnc
  AB525_12570 [ATN61540.1]
  AB525_10125 [ATN61083.1]
GT2
  AB525_03105 [ATN59791.1]
  AB525_12540 [ATN61534.1]
  AB525_13115 [ATN61642.1]
  AB525_03455 [ATN59858.1]
  AB525_01100 [ATN59431.1]
GT4
  AB525_02725 [ATN59718.1]
  AB525_13020 [ATN61625.1]
  AB525_00620 [ATN59337.1]
  AB525_00470 [ATN59307.1]
  AB525_02720 [ATN59717.1]
  AB525_10725 [ATN61190.1]
  AB525_07115 [ATN60553.1]
GT8
  AB525_13015 [ATN61624.1]
GT26
  AB525_03085 [ATN59787.1]
GT28
  AB525_04695 [ATN60094.1]
  AB525_06905 [ATN60514.1]
GT51
  AB525_07075 [ATN60545.1]
  AB525_08495 [ATN60816.1]
  AB525_09365 [ATN60941.1]
GT119
  AB525_05195 [ATN60190.1]
  AB525_10070 [ATN61072.1]
PL8
  AB525_10710 [ATN61187.1]
CE4
  AB525_13125 [ATN61643.1]
CE9
  AB525_03440 [ATN59855.1]
CBM50
  AB525_03735 [ATN59911.1]
  AB525_05895 [ATN60324.1]
  AB525_00360 [ATN61684.1]
  AB525_07245 [ATN60577.1]
CBM50+CBM50
  AB525_03235 [ATN59817.1]
CBM50+CBM50+CBM50
  AB525_02090 [ATN59618.1]

Name of this entry: Staphylococcus aureus CFSAN007835.